Glycolysis in Daphnia dolichocephala

Class: Carbohydrate degradation. Proteins placed by automatic annotation (unreviewed entries).

Sub-pathway: D-glyceraldehyde 3-phosphate from glycerone phosphate
Step 1 of 1: triose-phosphate isomerase (EC 5.3.1.1). Genes: EOG090X0BSC (A0A4Y7M6D1)
  D-glyceraldehyde 3-phosphate = dihydroxyacetone phosphate [RHEA:18585]
